# Protein homeostasis > ubiquitin-proteasome system > membrane-associated protein degradation > CDC48-NPL4-UFD1 chaperone complex > component NPL4

Organism: Zea mays
Source: MapMan bin assignment (MapMan store resource 537)

Genes assigned to this bin (4):
- LOC100194136 (NPL4 family)
- LOC100273080 (uncharacterized LOC100273080)
- Zm00001d005621
- Zm00001d050704

Identifier: 19.2.4.1.3
Parent bin: Protein homeostasis > ubiquitin-proteasome system > membrane-associated protein degradation > CDC48-NPL4-UFD1 chaperone complex
